One subsystem of Path2Models BMID000000140652, a genome-scale metabolic model of Dickeya zeae (strain Ech1591): 2 reactions and 4 genes.
The model assigns no subsystems; reactions are grouped by the KEGG pathway of their KEGG reaction, so a group may be only a fragment of its pathway. Arrows are two-way because the pipeline did not curate directions.

- 2-oxoglutarate + L-tyrosine zwitterion <-> 3-(4-hydroxyphenyl)pyruvate + L-glutamate in the intracellular. L-tyrosine:2-oxoglutarate aminotransferase (EC 2.6.1.1, 2.6.1.5, 2.6.1.57, 2.6.1.9), encoded by DD1591_RS08340 or DD1591_RS12870 or hisC or DD1591_RS03505. KEGG R00734.
- H(+) + H2O + dioxygen + L-tyrosine zwitterion <-> H(+) + NH4(+) + 3-(4-hydroxyphenyl)pyruvate + hydrogen peroxide in the intracellular. L-Tyrosine:oxygen oxidoreductase (deaminating) (EC 1.4.3.2), encoded by DD1591_RS03505 or DD1591_RS08340 or hisC or DD1591_RS12870. KEGG R00729.

Subsystem: Isoquinoline alkaloid biosynthesis